Pentose phosphate pathway - Phaeodactylum tricornutum
KEGG pathway pti00030
Organism: Phaeodactylum tricornutum (Eukaryotes > Protists > Stramenopiles > Diatoms)
The steps and any description are KEGG's general ones. This genome's genes are matched to them by orthology.
Class: Metabolism > Carbohydrate metabolism

The pentose phosphate pathway is a process of glucose turnover that produces NADPH as reducing equivalents and pentoses as essential parts of nucleotides. There are two different phases in the pathway. One is irreversible oxidative phase in which glucose-6P is converted to ribulose-5P by oxidative decarboxylation, and NADPH is generated. The other is reversible non-oxidative phase in which phosphorylated sugars are interconverted to generate xylulose-5P, ribulose-5P, and ribose-5P. Phosphoribosyl pyrophosphate (PRPP) formed from ribose-5P is an activated compound used in the biosynthesis of histidine and purine/pyrimidine nucleotides. This pathway map also shows the Entner-Doudoroff pathway where 6-P-gluconate is dehydrated and then cleaved into pyruvate and glyceraldehyde-3P.

[Pentose phosphate pathway, non-oxidative phase, fructose-6P => ribose-5P (module M00007, complete in this genome)]
1. D-Fructose 6-phosphate + D-Glyceraldehyde 3-phosphate <=> D-Erythrose 4-phosphate + D-Xylulose 5-phosphate (R01067, EC 2.2.1.1). Catalysed by transketolase: PHATRDRAFT_29260, Tkl (PHATRDRAFT_50819).
2. D-Erythrose 4-phosphate + D-Fructose 6-phosphate <=> Sedoheptulose 7-phosphate + D-Glyceraldehyde 3-phosphate. Sedoheptulose 7-phosphate + D-Glyceraldehyde 3-phosphate <=> D-Erythrose 4-phosphate + D-Fructose 6-phosphate (R08575, EC 2.2.1.2). Catalysed by transaldolase: FSA (PHATRDRAFT_20779), PHATR_28222.
3. Sedoheptulose 7-phosphate + D-Glyceraldehyde 3-phosphate <=> D-Ribose 5-phosphate + D-Xylulose 5-phosphate (R01641, EC 2.2.1.1). Catalysed by transketolase: PHATRDRAFT_29260, Tkl.
4. D-Xylulose 5-phosphate <=> D-Ribulose 5-phosphate. D-Ribulose 5-phosphate <=> D-Xylulose 5-phosphate (R01529, EC 5.1.3.1). Catalysed by ribulose-phosphate 3-epimerase: RPE2 (PHATRDRAFT_20015).
5. D-Ribulose 5-phosphate <=> D-Ribose 5-phosphate. D-Ribose 5-phosphate <=> D-Ribulose 5-phosphate (R01056, EC 5.3.1.6). Catalysed by ribose 5-phosphate isomerase A: PHATR_50995.

[Pentose phosphate pathway (Pentose phosphate cycle) (module M00004, partly present)]
1. beta-D-Glucose 6-phosphate => D-Glucono-1,5-lactone 6-phosphate. Reaction R02736 or R10907. No gene is listed for this step.
2. D-Glucono-1,5-lactone 6-phosphate => 6-Phospho-D-gluconate. D-Glucono-1,5-lactone 6-phosphate + H2O <=> 6-Phospho-D-gluconate (R02035, EC 3.1.1.31). Catalysed by 6-phosphogluconolactonase: PHATRDRAFT_31882, PHATRDRAFT_38631.
3. 6-Phospho-D-gluconate => D-Ribulose 5-phosphate. 6-Phospho-D-gluconate + NADP+ <=> D-Ribulose 5-phosphate + CO2 + NADPH + H+ (R01528, EC 1.1.1.44). Catalysed by 6-phosphogluconate dehydrogenase: 6PGDH (PHATRDRAFT_45333). Alternatively: 6-Phospho-D-gluconate + NAD+ <=> D-Ribulose 5-phosphate + CO2 + NADH + H+ (R10221, EC 1.1.1.343). Catalysed by 6-phosphogluconate dehydrogenase: 6PGDH.
4. D-Ribulose 5-phosphate <=> D-Xylulose 5-phosphate. Reaction R01529 (RPE2), as in step 4 of module M00007.
5. From the product of step 3: D-Ribulose 5-phosphate <=> D-Ribose 5-phosphate. Reaction R01056 (PHATR_50995), as in step 5 of module M00007.
6. D-Ribose 5-phosphate + D-Xylulose 5-phosphate <=> Sedoheptulose 7-phosphate + D-Glyceraldehyde 3-phosphate. Reaction R01641 (PHATRDRAFT_29260, Tkl), as in step 3 of module M00007.
7. Sedoheptulose 7-phosphate + D-Glyceraldehyde 3-phosphate <=> D-Erythrose 4-phosphate + D-Fructose 6-phosphate. Reaction R08575 (FSA, PHATR_28222), as in step 2 of module M00007.
8. D-Erythrose 4-phosphate + D-Xylulose 5-phosphate <=> D-Fructose 6-phosphate + D-Glyceraldehyde 3-phosphate. Reaction R01067 (PHATRDRAFT_29260, Tkl), as in step 1 of module M00007.
9. D-Fructose 6-phosphate <=> alpha-D-Glucose 6-phosphate. alpha-D-Glucose 6-phosphate <=> D-Fructose 6-phosphate (R13199, EC 5.3.1.9). Catalysed by glucose-6-phosphate isomerase: GPI_2 (PHATRDRAFT_53878), GPI_3 (PHATRDRAFT_56512).
10. alpha-D-Glucose 6-phosphate <=> beta-D-Glucose 6-phosphate (R02739, EC 5.3.1.9). Catalysed by glucose-6-phosphate isomerase: GPI_2, GPI_3.

[Formaldehyde assimilation, ribulose monophosphate pathway (module M00345, partly present)]
1. D-Ribulose 5-phosphate + Formaldehyde <=> D-arabino-Hex-3-ulose 6-phosphate. Reaction R05338. No gene is listed for this step.
2. D-arabino-Hex-3-ulose 6-phosphate <=> D-Fructose 6-phosphate. Reaction R05339. No gene is listed for this step.
3. D-Fructose 6-phosphate => D-Fructose 1,6-bisphosphate. ATP + D-Fructose 6-phosphate <=> ADP + D-Fructose 1,6-bisphosphate (R00756, EC 2.7.1.11). Catalysed by 6-phosphofructokinase 1: PFK1 (PHATRDRAFT_47690), PFK_2 (PHATRDRAFT_50424), PFK_1 (PHATRDRAFT_51286).
4. D-Fructose 1,6-bisphosphate <=> D-Glyceraldehyde 3-phosphate. D-Fructose 1,6-bisphosphate <=> Glycerone phosphate + D-Glyceraldehyde 3-phosphate (R01068, EC 4.1.2.13). Catalysed by fructose-bisphosphate aldolase, class I: Fba4 (PHATRDRAFT_42447), FbaC5 (PHATRDRAFT_51289); fructose-bisphosphate aldolase, class II: FbaC2 (PHATRDRAFT_22993), Fba3 (PHATRDRAFT_29014), FbaC1 (PHATRDRAFT_bd825).

[Further reactions]
D-Ribose 5-phosphate <=> 5-Phospho-alpha-D-ribose 1-diphosphate. ATP + D-Ribose 5-phosphate <=> AMP + 5-Phospho-alpha-D-ribose 1-diphosphate (R01049, EC 2.7.6.1). Catalysed by ribose-phosphate pyrophosphokinase: PHATRDRAFT_32326, PHATRDRAFT_4059.
D-Fructose 6-phosphate <=> D-Fructose 1,6-bisphosphate. Diphosphate + D-Fructose 6-phosphate <=> Orthophosphate + D-Fructose 1,6-bisphosphate (R00764, EC 2.7.1.90). Catalysed by diphosphate-dependent phosphofructokinase: PHATRDRAFT_55126.
D-Fructose 1,6-bisphosphate => D-Fructose 6-phosphate. D-Fructose 1,6-bisphosphate + H2O <=> D-Fructose 6-phosphate + Orthophosphate (R00762, EC 3.1.3.11). Catalysed by fructose-1,6-bisphosphatase I: FBP (PHATRDRAFT_23247), FBPC3 (PHATRDRAFT_31451), FBPC2 (PHATRDRAFT_42456), FBPC1 (PHATRDRAFT_42886), FBPC4 (PHATRDRAFT_54279).
alpha-D-Glucose 6-phosphate <=> beta-D-Fructose 6-phosphate (R02740, EC 5.3.1.9). Catalysed by glucose-6-phosphate isomerase: GPI_2, GPI_3.
D-Glycerate => 2-Phospho-D-glycerate. D-Glycerate + ATP <=> 2-Phospho-D-glycerate + ADP (R08572, EC 2.7.1.165). Catalysed by glycerate 2-kinase: PHATRDRAFT_56499.
D-Ribose <=> D-Ribose 5-phosphate. ATP + D-Ribose <=> ADP + D-Ribose 5-phosphate (R01051, EC 2.7.1.15). Catalysed by ribokinase: PHATR_10546.
alpha-D-Ribose 1-phosphate <=> D-Ribose 5-phosphate (R01057, EC 5.4.2.2). Catalysed by phosphoglucomutase: PGM_2 (PHATRDRAFT_50118), UGP/PGM (PHATRDRAFT_50444), PGM_1 (PHATRDRAFT_50718).
Deoxyribose <=> 2-Deoxy-D-ribose 5-phosphate. 2-Deoxy-D-ribose 5-phosphate + ADP <=> Deoxyribose + ATP (R02750, EC 2.7.1.15). Catalysed by ribokinase: PHATR_10546.

[Compounds on the reference map, across all species]
Pyruvate; D-Glucose; D-Fructose 6-phosphate; D-Ribose 5-phosphate; D-Glyceraldehyde 3-phosphate; 5-Phospho-alpha-D-ribose 1-diphosphate; D-Ribose; 3-Phospho-D-glycerate; D-Glucono-1,5-lactone; D-Ribulose 5-phosphate; 2-Dehydro-3-deoxy-D-gluconate; beta-D-Glucose; D-Xylulose 5-phosphate; D-Gluconic acid; D-Glycerate; D-Erythrose 4-phosphate; 6-Phospho-D-gluconate; D-Fructose 1,6-bisphosphate; D-Glyceraldehyde; alpha-D-Ribose 1-phosphate; 2-Phospho-D-glycerate; alpha-D-Glucose 6-phosphate; 2-Deoxy-D-ribose 1-phosphate; 2-Deoxy-D-ribose 5-phosphate; D-Ribose 1,5-bisphosphate; beta-D-Glucose 6-phosphate; D-Ribulose 1,5-bisphosphate; 6-Phospho-2-dehydro-D-gluconate; D-Glucono-1,5-lactone 6-phosphate; Deoxyribose; Sedoheptulose; 2-Amino-2-deoxy-D-gluconate; 2-Dehydro-3-deoxy-6-phospho-D-gluconate; Sedoheptulose 7-phosphate; D-arabino-Hex-3-ulose 6-phosphate; 2-Keto-D-gluconic acid; D-Glucosaminate-6-phosphate

[Modules complete in this genome]
PRPP biosynthesis, ribose-5P => PRPP (M00005)
Pentose phosphate pathway, non-oxidative phase, fructose-6P => ribose-5P (M00007)

[Related pathways]
Glycolysis / Gluconeogenesis; Pentose and glucuronate interconversions; Galactose metabolism; Purine metabolism; Pyrimidine metabolism; Histidine metabolism; Glyoxylate and dicarboxylate metabolism; Vitamin B6 metabolism
